Zymoseptoria_brevis_gca_000966595.ASM96659v1-M-810.5470989025537 (icakin/zt-temperature-prothioconazole): Cysteine and methionine metabolism
Organism: Zymoseptoria brevis
20 reactions and 21 genes.
The model file names no subsystems; reactions are grouped by the subsystem or pathway that their identifiers have in BiGG, VMH, KEGG or MetaCyc, so a group may be only a fragment of its pathway.

1. L-Cysteine:oxygen oxidoreductase (1.13.11.20) (UF00322_C)
   L-cysteine zwitterion + dioxygen => 3-sulfino-L-alanine(1-) + H+  (cytosol)
   Genes: KJX97233

2. 3-sulfino-L-alanine:2-oxoglutarate aminotransferase (2.6.1.1) (UF01193_C)
   3-sulfino-L-alanine(1-) + 2-oxoglutarate => 3-sulfinopyruvate + L-glutamate  (cytosol)
   Genes: KJY01211 or KJY00823

3. Acetyl-CoA:L-homoserine O-acetyltransferase (2.3.1.31) (UF00989_C)
   acetyl-CoA(4-) + L-homoserine zwitterion <=> O-acetyl-L-homoserine zwitterion + coenzyme A(4-)  (cytosol)
   Genes: KJY01860 or KJX94905

4. O-Acetyl-L-homoserine succinate-lyase (adding cysteine) (2.5.1.48) (UF01165_C)
   O-acetyl-L-homoserine zwitterion + L-cysteine zwitterion => acetate + L-cystathionine dizwitterion + H+  (cytosol)
   Genes: KJX94278

5. L-cystathionine L-homocysteine-lyase (deaminating; pyruvate-forming) (UF02151_C), EC 4.4.1.8, 4.4.1.13
   L-cystathionine dizwitterion + H2O => ammonium + L-homocysteine zwitterion + pyruvate  (cytosol)
   Genes: KJY02084

6. S-Adenosyl-L-methionine:L-homocysteine S-methyltransferase (2.1.1.10) (UF00824_C)
   S-adenosyl-L-methionine zwitterion + L-homocysteine zwitterion => S-adenosyl-L-homocysteine zwitterion + 2 H+ + L-methionine zwitterion  (cytosol)
   Genes: KJX95239

7. S-Adenosyl-L-homocysteine hydrolase (3.3.1.1) (UF01748_C)
   S-adenosyl-L-homocysteine zwitterion + H2O + H+ <=> adenosine + L-homocysteine zwitterion  (cytosol)
   Genes: KJX94781

8. 5-Methyltetrahydrofolate:L-homocysteine S-methyltransferase (2.1.1.13) (UF00828_C)
   L-methionine zwitterion + (6S)-5,6,7,8-tetrahydrofolate <=> 5-methyltetrahydrofolate(2-) + L-homocysteine zwitterion  (cytosol)

9. ATP:L-methionine S-adenosyltransferase (2.5.1.6) (UF01170_C)
   ATP(4-) + H2O + L-methionine zwitterion => S-adenosyl-L-methionine zwitterion + phosphate + diphosphate(3-)  (cytosol)
   Genes: KJY01336

10. S-adenosyl-L-methionine carboxy-lyase [S-adenosyl 3-(methylsulfanyl)propylamine-forming] (4.1.1.50) (UF01908_C)
   S-adenosyl-L-methionine zwitterion + H+ => S-adenosylmethioninaminium + CO2  (cytosol)
   Genes: KJX95586

11. S-adenosylmethioninamine:putrescine 3-aminopropyltransferase (2.5.1.16) (UF01153_C)
   S-adenosylmethioninaminium + putrescine => 5'-S-methyl-5'-thioadenosine + H+ + spermidine(3+)  (cytosol)
   Genes: KJX99598

12. S-methyl-5'-thioadenosine:phosphate S-methyl-5-thio-D-ribosyl-transferase (2.4.2.28) (UF01131_C)
   5'-S-methyl-5'-thioadenosine + phosphate => S-methyl-5-thio-alpha-D-ribose 1-phosphate(2-) + adenine  (cytosol)
   Genes: KJX97783

13. 5-methylthio-5-deoxy-D-ribose-1-phosphate ketol-isomerase (5.3.1.23) (UF02166_C)
   S-methyl-5-thio-alpha-D-ribose 1-phosphate(2-) <=> S-methyl-5-thio-D-ribulose 1-phosphate(2-)  (cytosol)
   Genes: KJY01485

14. S-methyl-5-thio-D-ribulose-1-phosphate hydro-lyase (4.2.1.109) (UF01967_C)
   S-methyl-5-thio-D-ribulose 1-phosphate(2-) => 5-(methylsulfanyl)-2,3-dioxopentyl phosphate(2-) + H2O  (cytosol)
   Genes: KJX92045

15. 5-(methylthio)-2,3-dioxopentyl-phosphate phosphohydrolase (isomerizing) (3.1.3.77) (UF01671_C)
   5-(methylsulfanyl)-2,3-dioxopentyl phosphate(2-) + H2O => 1,2-dihydroxy-5-(methylthio)pent-1-en-3-one + phosphate  (cytosol)
   Genes: KJX98452

16. 1.2-dihydroxy-5-(methylthio)pent-1-en-3-one:oxygen oxidoreductase (formate- and CO-forming) (1.13.11.53) (UF00329_C)
   1,2-dihydroxy-5-(methylthio)pent-1-en-3-one + dioxygen => carbon monoxide + formate + 2 H+ + 3-(methylthio)propionate  (cytosol)
   Genes: KJX99479

17. S-adenosylmethioninamine:spermidine 3-aminopropyltransferase (2.5.1.16|2.5.1.22) (UF01154_C)
   S-adenosylmethioninaminium + spermidine(3+) => 5'-S-methyl-5'-thioadenosine + H+ + spermine(4+)  (cytosol)
   Genes: KJX99598

18. O-acetyl-L-homoserine:hydrogen sulfide S-(3-amino-3-carboxypropyl)transferase (2.5.1.49) (UF01168_C)
   O-acetyl-L-homoserine zwitterion + hydrogen sulfide => acetate + H+ + L-homocysteine zwitterion  (cytosol)
   Genes: KJX94009

19. L-serine hydro-lyase (4.3.1.17) (UF02129_C)
   L-serine zwitterion <=> dehydroalanine + H2O  (cytosol)
   Genes: KJY02054 or KJX94765

20. L-cysteine hydrogen-sulfide-lyase (deaminating pyruvate-forming) (4.4.1.1) (UF02144_C)
   L-cysteine zwitterion + H2O => hydrogen sulfide + ammonium + pyruvate  (cytosol)
   Genes: KJX94743